D-glycero-D-manno-heptose 7-phosphate biosynthesis in Pelistega europaea

Class: Carbohydrate biosynthesis. Proteins placed by automatic annotation (unreviewed entries).

Sub-pathway: D-glycero-alpha-D-manno-heptose 7-phosphate and D-glycero-beta-D-manno-heptose 7-phosphate from sedoheptulose 7-phosphate
Step 1 of 1: D-sedoheptulose-7-phosphate isomerase (EC 5.3.1.28). Genes: gmhA (HKX40_07270, A0A7Y4P6H8)
  2 D-sedoheptulose 7-phosphate = D-glycero-alpha-D-manno-heptose 7-phosphate + D-glycero-beta-D-manno-heptose 7-phosphate [RHEA:27489]
